Carbapenem biosynthesis - Thiopseudomonas alkaliphila
KEGG pathway pbb00332
Organism: Thiopseudomonas alkaliphila (Prokaryotes > Bacteria > other Gammaproteobacteria > Thiopseudomonas)
Genes are placed on KEGG's reference pathway by orthology. The organism may not use every step.
Class: Metabolism > Biosynthesis of other secondary metabolites

Reactions:
- L-Glutamate => L-Glutamyl 5-phosphate. ATP + L-Glutamate <=> ADP + L-Glutamyl 5-phosphate (R00239, EC 2.7.2.11). Catalysed by glutamate 5-kinase: AKN87_06320.
- L-Glutamyl 5-phosphate => L-Glutamate 5-semialdehyde. L-Glutamate 5-semialdehyde + Orthophosphate + NADP+ <=> L-Glutamyl 5-phosphate + NADPH + H+ (R03313, EC 1.2.1.41). Catalysed by glutamate-5-semialdehyde dehydrogenase: AKN87_01010.
